# Base excision repair - Natrinema pellirubrum
KEGG pathway npe03410
Organism: Natrinema pellirubrum (Prokaryotes > Archaea > Methanobacteriota > Natrinema)
Derived from the reference map by orthology, which does not show that the pathway is active here.
Class: Genetic Information Processing > Replication and repair

Base excision repair (BER) is the predominant DNA damage repair pathway for the processing of small base lesions, derived from oxidation and alkylation damages. BER is normally defined as DNA repair initiated by lesion-specific DNA glycosylases and completed by either of the two sub-pathways: short-patch BER where only one nucleotide is replaced and long-patch BER where 2-13 nucleotides are replaced. Each sub-pathway of BER relies on the formation of protein complexes that assemble at the site of the DNA lesion and facilitate repair in a coordinated fashion. This process of complex formation appears to provide an increase in specificity and efficiency to the BER pathway, thereby facilitating the maintenance of genome integrity by preventing the accumulation of highly toxic repair intermediates.

Genes:
Natpe_1204: 3-methyladenine DNA glycosylase/8-oxoguanine DNA glycosylase [K03660; EC 3.2.2.-, 4.2.99.18]
Natpe_1632: putative endoIII-related endonuclease [K10773; EC 3.2.2.-, 4.2.99.18]
Natpe_2789: endonuclease III [K10773; EC 3.2.2.-, 4.2.99.18]
Natpe_2081: A/G-specific DNA glycosylase [K03575; EC 3.2.2.31]
Natpe_0139: DNA polymerase sliding clamp subunit [K04802]
Natpe_3667: DNA polymerase sliding clamp subunit [K04802]
Natpe_2793: flap structure-specific endonuclease [K04799; EC 3.1.-.-]
Natpe_2230: ATP-dependent DNA ligase I [K10747; EC 6.5.1.1, 6.5.1.6, 6.5.1.7]
Natpe_2629: HhH-GPD superfamily base excision DNA repair protein [K01247; EC 3.2.2.21]
Natpe_0073: uracil-DNA glycosylase [K21929; EC 3.2.2.27]
Natpe_1036: uracil-DNA glycosylase, family 4 [K21929; EC 3.2.2.27]
Natpe_2162: uracil-DNA glycosylase [K21929; EC 3.2.2.27]
Natpe_2585: uracil-DNA glycosylase [K21929; EC 3.2.2.27]
Natpe_0794: apurinic endonuclease APN1 [K01151; EC 3.1.21.2]
Natpe_3796: single-stranded DNA-specific exonuclease [K07462; EC 3.1.-.-]
Natpe_0173: DNA ligase, NAD-dependent [K01972; EC 6.5.1.2]
